# Nucleocytoplasmic transport - Pseudochaenichthys georgianus (South Georgia icefish)
KEGG pathway pgeo03013
Organism: Pseudochaenichthys georgianus (South Georgia icefish) (Eukaryotes > Animals > Fishes > other Teleostei)
Genes are placed on KEGG's reference pathway by orthology. The organism may not use every step.
Class: Genetic Information Processing > Translation

The exchange of molecules between the nucleus and cytoplasm is mediated through nuclear pore complexes (NPCs) embedded in the nuclear envelope. The NPC is composed of highly conserved, distinct structural modules: the inner pore ring, the cytoplasmic and nuclear rings as well as the cytoplasmic filaments and the nuclear basket. Nuclear transport receptors (e.g. importins and exportins) mediate translocation of cargos through the NPC. Cargo proteins harbouring a nuclear export signal (NES) bind to exportins and Ran-GTP to form an export complex in the nucleoplasm. Nuclear export of bulk mRNA is provided by the non-karyopherin transport proteins TAP-p15 in a Ran-GTP-independent manner. Several EJC factors are known to function in mRNA export.

Genes
phax (117439049): phosphorylated adapter RNA export protein [K14291]
117439091: regulator of nonsense transcripts 2 [K14327]
nup37 (117439176): nucleoporin Nup37 [K14302]
ahctf1 (117439662): protein ELYS isoform X1 [K25129]
nup43 (117439916): nucleoporin Nup43 [K14305]
xpot (117440773): exportin-T [K14288]
eif4a3 (117440794): eukaryotic initiation factor 4A-III [K13025; EC 5.6.2.7]
sumo1 (117440887): small ubiquitin-related modifier 1 [K12160]
117440972: nuclear pore complex protein Nup133-like [K14300]
117441087: ATP-dependent RNA helicase DDX19/DBP5 [K18655; EC 5.6.2.7]
tnpo3 (117441103): transportin-3 [K15436]
nup160 (117441139): nuclear pore complex protein Nup160 [K14303]
nup98 (117441203): nuclear pore complex protein Nup98-Nup96 isoform X1 [K14297]
ipo9 (117444690): importin-9 [K20224]
xpo7 (117444751): exportin-7 [K18460]
kpna7 (117445149): importin subunit alpha-8 [K15043]
117445259: regulator of nonsense transcripts 1 [K14326; EC 5.6.2.5, 5.6.2.3]
117445280: importin-13 [K25202]
magoh (117445465): LOW QUALITY PROTEIN: protein mago nashi homolog [K12877]
ncbp2 (117445489): nuclear cap-binding protein subunit 2 [K12883]
tprb (117446020): translocated promoter region b, nuclear basket protein isoform X1 [K09291]
ddx19b (117446284): ATP-dependent RNA helicase DDX19B [K18655; EC 5.6.2.7]
sec13 (117446563): protein SEC13 homolog [K14004]
thoc7 (117446696): THO complex subunit 7 homolog [K13176]
cse1l (117446734): exportin-2 [K18423]
117447160: importin subunit alpha-1-like [K15043]
rae1 (117447431): mRNA export factor isoform X1 [K14298]
nup205 (117447864): nuclear pore complex protein Nup205 isoform X1 [K14310]
snupn (117448037): snurportin-1 isoform X1 [K13151]
nup93 (117448599): nuclear pore complex protein Nup93 [K14309]
pym1 (117449069): partner of Y14 and mago isoform X1 [K14294]
nup210 (117449336): nuclear pore membrane glycoprotein 210 isoform X1 [K14314]
aaas (117449649): LOW QUALITY PROTEIN: aladin [K14320]
117450599: RNA-binding protein with serine-rich domain 1 [K14325]
xpo1a (117450762): exportin-1 [K14290]
117450786: THO complex subunit 6 [K13175]
nup85 (117450803): nuclear pore complex protein Nup85 isoform X1 [K14304]
117450804: small ubiquitin-related modifier [K12160]
casc3 (117450968): protein CASC3 [K14323]
117451014: Ran GTPase-activating protein 1 [K14319]
117451077: THO complex subunit 6 [K13175]
117451132: transportin-2 [K18727]
alyref (117451281): THO complex subunit 4 [K12881]
kpna2 (117451540): importin subunit alpha-1 [K15043]
117451578: ubiquitin-conjugating enzyme E2 I [K10577]
xpo6 (117451632): exportin-6 [K25204]
ipo11 (117452351): importin-11 [K25201]
thoc5 (117452395): THO complex subunit 5 homolog [K13174]
gle1 (117452994): mRNA export factor GLE1 [K18723]
nxt2 (117453355): NTF2-related export protein 2 [K14285]
sumo2a (117453636): small ubiquitin like modifier 2a [K12160]
upf3b (117453679): regulator of nonsense transcripts 3B [K14328]
nxf1a (117453703): nuclear RNA export factor 1 isoform X1 [K14284]
ran (117453778): GTP-binding nuclear protein Ran [K07936]
thoc3 (117453846): THO complex subunit 3 [K12880]
ncbp1 (117454298): nuclear cap-binding protein subunit 1 [K12882]
117454331: transmembrane protein 33-like [K20724]
kpna6 (117454992): importin subunit alpha-7 [K15042]
nup153 (117454998): nuclear pore complex protein Nup153 isoform X1 [K14296]
nup42 (117455121): nucleoporin NUP42 [K14321]
117455554: elongation factor 1-alpha [K03231]
117455555: elongation factor 1-alpha [K03231]
117455556: elongation factor 1-alpha-like [K03231]
nup214 (117455948): nuclear pore complex protein Nup214 isoform X1 [K14317]
nup155 (117455950): nuclear pore complex protein Nup155 [K14312]
nup188 (117456088): nucleoporin NUP188 [K14311]
117456275: nuclear pore complex protein Nup54 [K14308]
117456323: nuclear pore complex protein Nup54 [K14308]
tnpo1 (117456366): transportin-1 isoform X5 [K18752]
sap18 (117457013): histone deacetylase complex subunit SAP18 [K14324]
nup88 (117457079): nucleoporin 88 [K14318]
nmd3 (117457838): 60S ribosomal export protein NMD3 [K07562]
kpna4 (117457844): importin subunit alpha-3 [K23583]
thoc2 (117458156): THO complex subunit 2 isoform X1 [K12879]
pom121 (117458300): nuclear envelope pore membrane protein POM 121 [K14316]
xpo1b (117459560): exportin-1 isoform X1 [K14290]
eef1a1a (117459815): elongation factor 1-alpha 1a [K03231]
117459844: exportin-5 [K14289]
ipo5 (117460238): importin-5 [K20222]
tnpo2b (117460762): transportin-2 isoform X2 [K18727]
117460965: importin subunit alpha-6 isoform X1 [K15042]
seh1l (117461225): nucleoporin SEH1 isoform X1 [K14299]
rbm8a (117461502): RNA-binding protein 8A isoform X2 [K12876]
tpra (117461807): LOW QUALITY PROTEIN: nucleoprotein TPR [K09291]
117462000: importin-13 [K25202]
117462041: regulator of nonsense transcripts 1 [K14326; EC 5.6.2.5, 5.6.2.3]
acin1a (117462460): apoptotic chromatin condensation inducer in the nucleus [K12875]
ndc1 (117462774): nucleoporin NDC1 isoform X1 [K14315]
thoc1 (117462986): THO complex subunit 1 [K12878]
acin1b (117463624): apoptotic chromatin condensation inducer 1b isoform X1 [K12875]
rangap1b (117464566): ran GTPase-activating protein 1b isoform X1 [K14319]
ube2ib (117464820): SUMO-conjugating enzyme UBC9-A [K10577]
nup58 (117465567): LOW QUALITY PROTEIN: nucleoporin p58/p45 [K14307]
ipo4 (117465724): importin-4 [K20221]
kpna1 (117465802): importin subunit alpha-5 isoform X1 [K23940]
117465842: THO complex subunit 4 [K12881]
eef1a1l3 (117465994): elongation factor 1-alpha-like [K03231]
117465995: elongation factor 1-alpha-like [K03231]
xpo4 (117466503): exportin-4 [K25203]
kpna3 (117466593): importin subunit alpha-4 isoform X1 [K23583]
nup62l (117466828): nucleoporin 62 like [K14306]
sumo3b (117467061): small ubiquitin-related modifier 3 [K12160]
ranbp2 (117467103): E3 SUMO-protein ligase RanBP2 [K12172; EC 2.3.2.-]
upf3a (117467128): regulator of nonsense transcripts 3A isoform X1 [K14328]
ipo7 (117467494): importin-7 [K20223]
pnn (117467613): pinin [K13114]
srrm1 (117467641): serine/arginine repetitive matrix protein 1 isoform X1 [K13171]
sumo3a (117467740): small ubiquitin-related modifier 3-like [K12160]
senp2 (117467858): sentrin-specific protease 2 [K03345; EC 3.4.22.68]
nup107 (117468372): nuclear pore complex protein Nup107 [K14301]
ipo8 (117468438): importin-8 isoform X1 [K18755]

Related pathways
mRNA surveillance pathway
